Organism: Pontibacillus halophilus JSM 076056 = DSM 19796. Proteins placed by automatic annotation (unreviewed entries).

Member: 6-carboxytetrahydropterin synthase (EC 4.1.2.50). Genes: N781_01950 (A0A0A5GL24)
  7,8-dihydroneopterin 3'-triphosphate + H2O = 6-carboxy-5,6,7,8-tetrahydropterin + triphosphate + acetaldehyde + 2 H(+) [RHEA:27966]
Member: 7-carboxy-7-deazaguanine synthase (EC 4.3.99.3). Genes: queE (N781_01955, A0A0A5IDP6)
  6-carboxy-5,6,7,8-tetrahydropterin + H(+) = 7-carboxy-7-carbaguanine + NH4(+) [RHEA:27974]
Member: 7-cyano-7-deazaguanine synthase (EC 6.3.4.20). Genes: queC (N781_01945, A0A0A5GS25)
  7-carboxy-7-carbaguanine + NH4(+) + 2 ATP = 7-cyano-7-carbaguanine + 2 AMP + 2 diphosphate + 2 H(+) [RHEA:27982]

Pathway: 7-cyano-7-deazaguanine biosynthesis (purine metabolism) in Pontibacillus halophilus JSM 076056 = DSM 19796.
